Trehalose biosynthesis in Volvox carteri f. nagariensis

Class: Glycan biosynthesis. Proteins placed by automatic annotation (unreviewed entries).

Member: trehalose-phosphatase (EC 3.1.3.12). Genes: VOLCADRAFT_43532 (D8TNY2)
  alpha,alpha-trehalose 6-phosphate + H2O = alpha,alpha-trehalose + phosphate [RHEA:23420]
